Heme O biosynthesis in Mycobacterium gastri

Class: Porphyrin-containing compound metabolism. Proteins placed by automatic annotation (unreviewed entries).

Sub-pathway: heme O from protoheme
Step 1 of 1: heme o synthase (EC 2.5.1.141). Genes: ctaB (AWC07_12540, A0A1X1VA21)
  heme b + (2E,6E)-farnesyl diphosphate + H2O = Fe(II)-heme o + diphosphate [RHEA:28070]
